Malonyl-CoA biosynthesis in Grimontia hollisae CIP 101886

Class: Lipid metabolism. Proteins placed by automatic annotation (unreviewed entries).

Sub-pathway: malonyl-CoA from acetyl-CoA
Step 1 of 1: biotin carboxylase (EC 6.3.4.14). Genes: VHA_000253 (D0I3E0)
  N(6)-biotinyl-L-lysyl-[protein] + hydrogencarbonate + ATP = N(6)-carboxybiotinyl-L-lysyl-[protein] + ADP + phosphate + H(+) [RHEA:13501]
Step 1 of 1: acetyl-CoA carboxytransferase (EC 2.1.3.15). Genes: accD (VHA_003322, D0IC43), accA (VHA_003496, D0ICL7)
  N(6)-carboxybiotinyl-L-lysyl-[protein] + acetyl-CoA = N(6)-biotinyl-L-lysyl-[protein] + malonyl-CoA [RHEA:54728]
